Mannose type O-glycan biosynthesis - Zeus faber (John dory)
KEGG pathway zfa00515
Organism: Zeus faber (John dory) (Eukaryotes > Animals > Fishes > Zeiformes)
The steps and any description are KEGG's general ones. This genome's genes are matched to them by orthology.
Only part of this genome's gene assignments is listed here.
Class: Metabolism > Glycan biosynthesis and metabolism

[Reactions]
(GlcNAc)1 (Man)1 (Ser/Thr)1 => O-mannose core M3. G13087 + UDP-N-acetyl-D-galactosamine <=> O-mannose core M3 + UDP (R12292, EC 2.4.1.313). Catalysed by beta-1,3-N-acetylgalactosaminyltransferase 2: b3galnt2 (307241993).
O-mannose core M3 => Phospho-core M3. O-mannose core M3 + ATP <=> Phospho-core M3 + ADP (R12293, EC 2.7.1.183). Catalysed by glycoprotein-mannosyl O6-kinase: pomk (307239426).

[Other genes on the map]
st3gal3a (307228642): N-acetyllactosaminide alpha-2,3-sialyltransferase (sialyltransferase 6) [K00781; EC 2.4.3.6]
LOC307237857 (307237857): N-acetyllactosaminide alpha-2,3-sialyltransferase (sialyltransferase 6) [K00781; EC 2.4.3.6]
b4galt1l (307236098): beta-1,4-galactosyltransferase 1 [K07966; EC 2.4.1.22, 2.4.1.90, 2.4.1.38, 2.4.1.-]
